# Solute transport > carrier-mediated transport > MFS superfamily

Organism: Panicum hallii
Source: MapMan bin assignment (PLAZA 5.0)

Solute transport > carrier-mediated transport > MFS superfamily > SP family (63):
Pahal.1G044600, Pahal.1G096000, Pahal.1G108400, Pahal.1G277900, Pahal.1G278000, Pahal.1G461200, Pahal.2G004500, Pahal.2G026200, Pahal.2G070000, Pahal.2G212500, Pahal.2G227900, Pahal.2G255200, Pahal.2G264800, Pahal.2G368400, Pahal.2G409500, Pahal.2G426700, Pahal.2G426800, Pahal.2G427000, Pahal.2G427100, Pahal.3G168500, Pahal.3G177200, Pahal.3G177300, Pahal.3G426800, Pahal.3G445300, Pahal.3G445500,
Pahal.3G445600, Pahal.4G004800, Pahal.4G161300, Pahal.4G332200, Pahal.5G273700, Pahal.5G434800, Pahal.5G463100, Pahal.6G055000, Pahal.7G173100, Pahal.7G173200, Pahal.7G173400, Pahal.7G173800, Pahal.7G173900, Pahal.7G174100, Pahal.7G201100, Pahal.7G216300, Pahal.7G229900, Pahal.7G339400, Pahal.7G339500, Pahal.8G221600, Pahal.8G235100, Pahal.8G241100, Pahal.8G241200, Pahal.8G241400, Pahal.9G028800,
Pahal.9G184400, Pahal.9G305700, Pahal.9G306000, Pahal.9G367000, Pahal.9G384700, Pahal.9G401100, Pahal.9G413600, Pahal.9G456000, Pahal.9G456100, Pahal.9G551900, Pahal.9G567200, Pahal.9G567300, Pahal.9G642100

Solute transport > carrier-mediated transport > MFS superfamily > nitrate transporter (NRT2) (9):
Pahal.1G007500, Pahal.1G007800, Pahal.1G007900, Pahal.1G008100, Pahal.1G008200, Pahal.1G008300, Pahal.5G190300, Pahal.5G190400, Pahal.5G282200

Solute transport > carrier-mediated transport > MFS superfamily > N-acetylglucosamine transporter (NGT) (2):
Pahal.7G007900, Pahal.7G007500

Solute transport > carrier-mediated transport > MFS superfamily > organic anion transporter (OATP) (1):
- Pahal.7G227500

Solute transport > carrier-mediated transport > MFS superfamily > iron-regulated metal cation transporter (FPN) (3):
Pahal.4G111500, Pahal.3G106300, Pahal.3G461400

Solute transport > carrier-mediated transport > MFS superfamily > ATP:ADP antiporter (NTT) (2):
- Pahal.1G082400
- Pahal.5G226900

Solute transport > carrier-mediated transport > MFS superfamily > molybdate anion transporter (MOT2) (3):
- Pahal.9G633100
- Pahal.6G012400
- Pahal.9G187100

Solute transport > carrier-mediated transport > MFS superfamily > anion transporter (Fabaceae-N70) (21):
Pahal.9G048800 Pahal.5G108400 Pahal.7G209600 Pahal.3G429200 Pahal.3G512700 Pahal.2G346600 Pahal.3G512800 Pahal.6G090900 Pahal.3G514400 Pahal.3G242200 Pahal.8G255700 Pahal.3G002800 Pahal.6G277900 Pahal.8G003500 Pahal.4G306600 Pahal.7G124300 Pahal.2G059300 Pahal.7G124700 Pahal.9G134400 Pahal.7G124600 Pahal.6G172800

Solute transport > carrier-mediated transport > MFS superfamily > solute transporter (UNE2) (12):
- Pahal.2G246800
- Pahal.9G548400
- Pahal.2G246600
- Pahal.9G040400
- Pahal.9G548600
- Pahal.2G246500
- Pahal.6G190900
- Pahal.2G246400
- Pahal.2G201850
- Pahal.2G093800
- Pahal.2G246700
- Pahal.2G202500

Solute transport > carrier-mediated transport > MFS superfamily > DHA-1 family (19):
Pahal.6G017100, Pahal.8G060900, Pahal.5G410400, Pahal.5G418700, Pahal.7G260500, Pahal.1G346800, Pahal.8G020600, Pahal.3G018500, Pahal.8G040100, Pahal.4G342800, Pahal.2G336600, Pahal.1G341000, Pahal.5G409500, Pahal.3G018700, Pahal.8G040200, Pahal.3G064800, Pahal.9G398200, Pahal.3G018600, Pahal.8G020500

Solute transport > carrier-mediated transport > MFS superfamily > OCT family (11):
- Pahal.2G365700
- Pahal.2G410000
- Pahal.2G418700
- Pahal.7G303000
- Pahal.9G158400
- Pahal.9G158900
- Pahal.9G237800
- Pahal.9G291600
- Pahal.9G441000
- Pahal.9G441100
- Pahal.9G441400

Solute transport > carrier-mediated transport > MFS superfamily > sugar transporter (SUT/SUC) (5):
Pahal.1G279500 Pahal.1G456100 Pahal.3G517800 Pahal.9G302600 Pahal.9G587900

Solute transport > carrier-mediated transport > MFS superfamily > small solute transporter (BT1) (9):
- Pahal.2G111400
- Pahal.7G207500
- Pahal.2G039800
- Pahal.9G053100
- Pahal.9G054000
- Pahal.2G269100
- Pahal.4G299300
- Pahal.9G114800
- Pahal.3G295800

Solute transport > carrier-mediated transport > MFS superfamily > phosphate transporter (PHT1) (12):
Pahal.2G106300, Pahal.4G239400, Pahal.5G221400, Pahal.7G040400, Pahal.7G040500, Pahal.7G273800, Pahal.9G235200, Pahal.9G235300, Pahal.9G602600, Pahal.9G602700, Pahal.9G602800, Pahal.9G613800

Solute transport > carrier-mediated transport > MFS superfamily > phosphate transporter (PHT4) (7):
Pahal.2G134400 Pahal.2G362900 Pahal.3G257200 Pahal.5G087800 Pahal.5G283600 Pahal.5G409400 Pahal.9G167500

Solute transport > carrier-mediated transport > MFS superfamily > organic phosphate/glycerol-3-phosphate permease (G3P) (5):
Pahal.1G330700, Pahal.1G337600, Pahal.4G305600, Pahal.6G038400, Pahal.7G247600

Solute transport > carrier-mediated transport > MFS superfamily > anion transporter (NRT1/PTR) (87):
- Pahal.1G283100
- Pahal.1G292600
- Pahal.1G354000
- Pahal.1G359100
- Pahal.1G359200
- Pahal.1G359300
- Pahal.1G359400
- Pahal.1G372000
- Pahal.2G061100
- Pahal.2G440100
- Pahal.3G062400
- Pahal.3G062500
- Pahal.3G269600
- Pahal.3G269800
- Pahal.3G280350
- Pahal.3G280400
- Pahal.3G280500
- Pahal.3G280600
- Pahal.3G280700
- Pahal.3G281100
- Pahal.3G281200
- Pahal.3G336400
- Pahal.3G336800
- Pahal.3G345400
- Pahal.3G391300
- Pahal.3G513500
- Pahal.4G100600
- Pahal.4G239200
- Pahal.4G271900
- Pahal.4G281400
- Pahal.5G011300
- Pahal.5G046600
- Pahal.5G053400
- Pahal.5G053500
- Pahal.5G073900
- Pahal.5G073966
- Pahal.5G074032
- Pahal.5G074100
- Pahal.5G074300
- Pahal.5G074400
- Pahal.5G074500
- Pahal.5G149900
- Pahal.5G150000
- Pahal.5G159800
- Pahal.5G287000
- Pahal.5G302100
- Pahal.5G439200
- Pahal.5G469600
- Pahal.6G037600
- Pahal.6G075100
- Pahal.7G160000
- Pahal.7G181000
- Pahal.7G200800
- Pahal.7G200900
- Pahal.7G201000
- Pahal.7G275800
- Pahal.7G275900
- Pahal.7G349300
- Pahal.8G074600
- Pahal.8G084800
- Pahal.8G094000
- Pahal.8G096800
- Pahal.8G124200
- Pahal.9G028500
- Pahal.9G097600
- Pahal.9G110100
- Pahal.9G132100
- Pahal.9G226500
- Pahal.9G226600
- Pahal.9G356900
- Pahal.9G357000
- Pahal.9G357100
- Pahal.9G366500
- Pahal.9G366600
- Pahal.9G390400
- Pahal.9G390500
- Pahal.9G539600
- Pahal.9G539900
- Pahal.9G540000
- Pahal.9G540100
- Pahal.9G540200
- Pahal.9G540300
- Pahal.9G540400
- Pahal.9G611800
- Pahal.9G611900
- Pahal.9G640800
- Pahal.9G643200

Identifier: 24.2.2
Parent bin: Solute transport > carrier-mediated transport
Child terms with annotated genes: Solute transport > carrier-mediated transport > MFS superfamily > SP family (63); Solute transport > carrier-mediated transport > MFS superfamily > nitrate transporter (NRT2) (9); Solute transport > carrier-mediated transport > MFS superfamily > N-acetylglucosamine transporter (NGT) (2); Solute transport > carrier-mediated transport > MFS superfamily > organic anion transporter (OATP) (1); Solute transport > carrier-mediated transport > MFS superfamily > iron-regulated metal cation transporter (FPN) (3); Solute transport > carrier-mediated transport > MFS superfamily > ATP:ADP antiporter (NTT) (2); Solute transport > carrier-mediated transport > MFS superfamily > molybdate anion transporter (MOT2) (3); Solute transport > carrier-mediated transport > MFS superfamily > anion transporter (Fabaceae-N70) (21); Solute transport > carrier-mediated transport > MFS superfamily > solute transporter (UNE2) (12); Solute transport > carrier-mediated transport > MFS superfamily > DHA-1 family (19); Solute transport > carrier-mediated transport > MFS superfamily > OCT family (11); Solute transport > carrier-mediated transport > MFS superfamily > sugar transporter (SUT/SUC) (5); Solute transport > carrier-mediated transport > MFS superfamily > small solute transporter (BT1) (9); Solute transport > carrier-mediated transport > MFS superfamily > phosphate transporter (PHT1) (12); Solute transport > carrier-mediated transport > MFS superfamily > phosphate transporter (PHT4) (7); Solute transport > carrier-mediated transport > MFS superfamily > organic phosphate/glycerol-3-phosphate permease (G3P) (5); Solute transport > carrier-mediated transport > MFS superfamily > anion transporter (NRT1/PTR) (87)
